RBM7
Organism: Homo sapiens

Predicted complexes listed under this subunit:
- USP45, PROX1, APEX2, RBM7 [hu.MAP3]